Lipid IV(A) biosynthesis in Conservatibacter flavescens

Class: Glycolipid biosynthesis. Proteins placed by automatic annotation (unreviewed entries).

Sub-pathway: lipid IV(A) from (3R)-3-hydroxytetradecanoyl-[acyl-carrier-protein] and UDP-N-acetyl-alpha-D-glucosamine
Step 1 of 6: acyl-[acyl-carrier-protein]--UDP-N-acetylglucosamine O-acyltransferase (EC 2.3.1.129). Genes: lpxA (CVP05_09015, A0A2M8S1I1)
  a (3R)-hydroxyacyl-[ACP] + UDP-N-acetyl-alpha-D-glucosamine = a UDP-3-O-[(3R)-3-hydroxyacyl]-N-acetyl-alpha-D-glucosamine + holo-[ACP] [RHEA:67812]
Step 2 of 6: UDP-3-O-acyl-N-acetylglucosamine deacetylase (EC 3.5.1.108). Genes: lpxC (CVP05_05180, A0A2M8S336)
  a UDP-3-O-[(3R)-3-hydroxyacyl]-N-acetyl-alpha-D-glucosamine + H2O = a UDP-3-O-[(3R)-3-hydroxyacyl]-alpha-D-glucosamine + acetate [RHEA:67816]
Step 4 of 6: UDP-2,3-diacylglucosamine diphosphatase (EC 3.6.1.54). Genes: lpxH (CVP05_03525, A0A2M8S491)
  UDP-2-N,3-O-bis[(3R)-3-hydroxytetradecanoyl]-alpha-D-glucosamine + H2O = 2-N,3-O-bis[(3R)-3-hydroxytetradecanoyl]-alpha-D-glucosaminyl 1-phosphate + UMP + 2 H(+) [RHEA:25213]
Step 6 of 6: tetraacyldisaccharide 4'-kinase (EC 2.7.1.130). Genes: lpxK (CVP05_03805, A0A2M8S417)
  a lipid A disaccharide + ATP = a lipid IVA + ADP + H(+) [RHEA:67840]
